A KEGG organism pathway
Organism: Betaproteobacteria bacterium GR16-43 (Prokaryotes > Bacteria > Betaproteobacteria > unclassified Betaproteobacteria)
Derived from the reference map by orthology, which does not show that the pathway is active here.

Reaction sequence 1 (genes listed for only part of it):
(1) L-Leucine <=> 4-Methyl-2-oxopentanoate. L-Leucine + 2-Oxoglutarate <=> 4-Methyl-2-oxopentanoate + L-Glutamate (R01090, EC 2.6.1.42). Catalysed by branched-chain amino acid aminotransferase: BWI17_12560.
(2) 4-Methyl-2-oxopentanoate + Enzyme N6-(lipoyl)lysine => [Dihydrolipoyllysine-residue (2-methylpropanoyl)transferase] S-(3-methylbutanoyl)dihydrolipoyllysine. Reaction R07601 then R07602. No gene is listed for this step.
(3) [Dihydrolipoyllysine-residue (2-methylpropanoyl)transferase] S-(3-methylbutanoyl)dihydrolipoyllysine => 3-Methylbutanoyl-CoA + Enzyme N6-(dihydrolipoyl)lysine. Reaction R04097. No gene is listed for this step.
(4) Enzyme N6-(dihydrolipoyl)lysine => Enzyme N6-(lipoyl)lysine. Enzyme N6-(dihydrolipoyl)lysine + NAD+ <=> Enzyme N6-(lipoyl)lysine + NADH + H+ (R07618, EC 1.8.1.4). Catalysed by dihydrolipoyl dehydrogenase: BWI17_17500, BWI17_18835, BWI17_19775.
(5) From the product of step 3: 3-Methylbutanoyl-CoA => 3-Methylcrotonyl-CoA. 3-Methylbutanoyl-CoA + FAD <=> 3-Methylcrotonyl-CoA + FADH2 (R04095, EC 1.3.8.4, 1.3.8.7). Catalysed by acyl-CoA dehydrogenase: BWI17_04650, BWI17_05475; isovaleryl-CoA dehydrogenase: BWI17_17035.
(6) 3-Methylcrotonyl-CoA => 3-Methylglutaconyl-CoA. ATP + 3-Methylcrotonyl-CoA + HCO3- <=> ADP + Orthophosphate + 3-Methylglutaconyl-CoA (R04138, EC 6.4.1.4). Catalysed by 3-methylcrotonyl-CoA carboxylase alpha subunit: BWI17_17120; 3-methylcrotonyl-CoA carboxylase beta subunit: BWI17_17085.
(7) 3-Methylglutaconyl-CoA <=> (S)-3-Hydroxy-3-methylglutaryl-CoA. (S)-3-Hydroxy-3-methylglutaryl-CoA <=> 3-Methylglutaconyl-CoA + H2O (R02085, EC 4.2.1.18). Catalysed by methylglutaconyl-CoA hydratase: BWI17_17090.
(8) (S)-3-Hydroxy-3-methylglutaryl-CoA => Acetoacetate. (S)-3-Hydroxy-3-methylglutaryl-CoA <=> Acetyl-CoA + Acetoacetate (R01360, EC 4.1.3.4). Catalysed by hydroxymethylglutaryl-CoA lyase: BWI17_00210, BWI17_02085, BWI17_05615.

Further reactions:
(S)-2-Methylbutanoyl-CoA => 2-Methylbut-2-enoyl-CoA. (S)-2-Methylbutanoyl-CoA + Acceptor <=> 2-Methylbut-2-enoyl-CoA + Reduced acceptor (R03172, EC 1.3.8.7). Catalysed by acyl-CoA dehydrogenase: BWI17_04650, BWI17_05475.
2-Methylbut-2-enoyl-CoA => (2S,3S)-3-Hydroxy-2-methylbutanoyl-CoA. (2S,3S)-3-Hydroxy-2-methylbutanoyl-CoA <=> 2-Methylbut-2-enoyl-CoA + H2O (R04204, EC 4.2.1.17). Catalysed by 3-hydroxyacyl-CoA dehydrogenase / enoyl-CoA hydratase / 3-hydroxybutyryl-CoA epimerase: BWI17_01025.
(2S,3S)-3-Hydroxy-2-methylbutanoyl-CoA <=> 2-Methylacetoacetyl-CoA. (2S,3S)-3-Hydroxy-2-methylbutanoyl-CoA + NAD+ <=> 2-Methylacetoacetyl-CoA + NADH + H+ (R04203, EC 1.1.1.35). Catalysed by 3-hydroxyacyl-CoA dehydrogenase / enoyl-CoA hydratase / 3-hydroxybutyryl-CoA epimerase: BWI17_01025.
2-Methylacetoacetyl-CoA => Propanoyl-CoA + Acetyl-CoA. Propanoyl-CoA + Acetyl-CoA <=> CoA + 2-Methylacetoacetyl-CoA (R00927, EC 2.3.1.16). Catalysed by acetyl-CoA acyltransferase: BWI17_00960, BWI17_04635.
Acetyl-CoA <=> Acetoacetyl-CoA. 2 Acetyl-CoA <=> CoA + Acetoacetyl-CoA (R00238, EC 2.3.1.16, 2.3.1.9). Catalysed by acetyl-CoA C-acetyltransferase: BWI17_04635, BWI17_01035, BWI17_04770, BWI17_17055, BWI17_21030; acetyl-CoA acyltransferase: BWI17_00960, BWI17_04635.
2-Methylpropanoyl-CoA => 2-Methylprop-2-enoyl-CoA. 2-Methylpropanoyl-CoA + Acceptor <=> 2-Methylprop-2-enoyl-CoA + Reduced acceptor (R02661, EC 1.3.8.7). Catalysed by acyl-CoA dehydrogenase: BWI17_04650, BWI17_05475.
2-Methylprop-2-enoyl-CoA => (S)-3-Hydroxyisobutyryl-CoA. 2-Methylprop-2-enoyl-CoA + H2O <=> (S)-3-Hydroxyisobutyryl-CoA (R04224, EC 4.2.1.17). Catalysed by 3-hydroxyacyl-CoA dehydrogenase / enoyl-CoA hydratase / 3-hydroxybutyryl-CoA epimerase: BWI17_01025.
(S)-3-Hydroxyisobutyrate <=> (S)-Methylmalonate semialdehyde. (S)-3-Hydroxyisobutyrate + NAD+ <=> (S)-Methylmalonate semialdehyde + NADH + H+ (R05066, EC 1.1.1.31). Catalysed by 3-hydroxyisobutyrate dehydrogenase: BWI17_17215.
(S)-Methylmalonate semialdehyde => Methylmalonate. (S)-Methylmalonate semialdehyde + NAD+ + H2O <=> Methylmalonate + NADH + H+ (R03869, EC 1.2.1.3). Catalysed by aldehyde dehydrogenase (NAD+): BWI17_15565.
Methylmalonate => (R)-Methylmalonyl-CoA. Methylmalonate + CoA + ATP <=> (R)-Methylmalonyl-CoA + AMP + Diphosphate (R03383, EC 6.2.1.-). Catalysed by malonyl-CoA/methylmalonyl-CoA synthetase: BWI17_16085.
3-Methylcrotonyl-CoA <=> 3-Hydroxyisovaleryl-CoA. 3-Hydroxyisovaleryl-CoA <=> 3-Methylcrotonyl-CoA + H2O (R04137, EC 4.2.1.17). Catalysed by 3-hydroxyacyl-CoA dehydrogenase / enoyl-CoA hydratase / 3-hydroxybutyryl-CoA epimerase: BWI17_01025.
Acetoacetate => Acetoacetyl-CoA. ATP + Acetoacetate + CoA <=> AMP + Diphosphate + Acetoacetyl-CoA (R01357, EC 6.2.1.16). Catalysed by acetoacetyl-CoA synthetase: BWI17_21960.
L-Valine <=> 3-Methyl-2-oxobutanoic acid. L-Valine + 2-Oxoglutarate <=> 3-Methyl-2-oxobutanoic acid + L-Glutamate (R01214, EC 2.6.1.42). Catalysed by branched-chain amino acid aminotransferase: BWI17_12560.
2-Methyl-3-oxopropanoate => Propanoyl-CoA. 2-Methyl-3-oxopropanoate + CoA + NAD+ <=> Propanoyl-CoA + CO2 + NADH + H+ (R00922, EC 1.2.1.27). Catalysed by malonate-semialdehyde dehydrogenase (acetylating) / methylmalonate-semialdehyde dehydrogenase: BWI17_17205.
L-Isoleucine <=> (S)-3-Methyl-2-oxopentanoic acid. L-Isoleucine + 2-Oxoglutarate <=> (S)-3-Methyl-2-oxopentanoic acid + L-Glutamate (R02199, EC 2.6.1.42). Catalysed by branched-chain amino acid aminotransferase: BWI17_12560.
L-3-Aminoisobutanoate <=> (S)-Methylmalonate semialdehyde. L-Alanine + (S)-Methylmalonate semialdehyde <=> Pyruvate + L-3-Aminoisobutanoate (R04187, EC 2.6.1.18). Catalysed by beta-alanine--pyruvate transaminase: BWI17_02540, BWI17_07305.

Name of this pathway: Valine, leucine and isoleucine degradation - Betaproteobacteria bacterium GR16-43
KEGG pathway beba00280
Class: Metabolism > Amino acid metabolism
